Pathway: Sulfur relay system - Pseudomonas agarici
KEGG pathway pagb04122
Organism: Pseudomonas agarici (Prokaryotes > Bacteria > other Gammaproteobacteria > Pseudomonas)
Derived from the reference map by orthology, which does not show that the pathway is active here.
Only part of this genome's gene assignments is listed here.
Class: Genetic Information Processing > Folding, sorting and degradation

Ubiquitin and ubiquitin-like proteins (Ubls) are signalling messengers that control many cellular functions, such as cell proliferation, apoptosis, and DNA repair. It is suggested that Ub-protein modification evolved from prokaryotic sulfurtransfer systems. Molybdenum cofactor (Moco) and thiamin are sulfur-containing cofactors whose biosynthesis includes a key sulfur transfer step that uses unique sulfur carrier proteins, MoaD and ThiS. Ubiquitin, MoaD, and ThiS are all structurally related proteins whose C-termini are activated through adenylation by homologous E1-like enzymes. s2T biosynthesis may share similar chemistry with Moco and thiamin synthesis. In Saccharomyces cerevisiae, Urm1 and Uba4 function as part of a ubl protein conjugation system, though they have sequence homology to bacterial sulfur-transfer enzymes and the ability to function in sulfur transfer.

Genes:
- mnmA (AWM79_14330): tRNA-uridine 2-sulfurtransferase [K00566; EC 2.8.1.13]
- AWM79_03630: molybdenum cofactor biosynthesis protein MoaE [K03635; EC 2.8.1.12]
- moaC (AWM79_03620): cyclic pyranopterin monophosphate synthase [K03637; EC 4.6.1.17]
- AWM79_02975: molybdopterin-synthase adenylyltransferase [K21029; EC 2.7.7.80]
